Coenzyme metabolism > tetrapyrrole biosynthesis > 5-aminolevulinic acid formation > glutamyl-tRNA synthetase (GluRS)
Arabidopsis thaliana, MapMan bin assignment (MapMan store resource 532)

Identifier: 7.12.1.1
Parent bin: Coenzyme metabolism > tetrapyrrole biosynthesis > 5-aminolevulinic acid formation

Genes assigned to this bin (1):
- ERS (glutamate tRNA synthetase)
